One subsystem of AGORA2 Streptococcus salivarius ERR2221359, a genome-scale metabolic model of Streptococcus salivarius ERR2221359, version 2.01: 10 reactions.

1. Cobinamide adenyltransferase, EC 2.5.1.17
   ATP + Cobinamide + proton ⇌ Adenosyl cobinamide + triphosphate(5-)  (cytosol)
   MetaNetX MNXR81868

2. Adenosyl cobinamide kinase, EC 2.7.1.156
   Adenosyl cobinamide + ATP → Adenosyl cobinamide phosphate + ADP + proton  (cytosol)
   MetaNetX MNXR81559

3. Adenosyl cobinamide phosphate guanyltransferase, EC 2.7.1.156
   Adenosyl cobinamide phosphate + GTP + proton → Adenosine-GDP-cobinamide + Diphosphate  (cytosol)
   MetaNetX MNXR356

4. Adenosylcobalamin 5-phosphate synthase, EC 3.1.3.73
   Adenosine-GDP-cobinamide + N1-(alpha-D-ribosyl)-5,6-dimethylbenzimidazole → Adenosylcobalamin + GMP + proton  (cytosol)
   MetaNetX MNXR81563

5. Oxygen Independent coproporphyrinogen-III oxidase, EC 1.3.99.22
   2 S-Adenosyl-L-methionine + Coproporphyrinogen III → 2 Carbon dioxide + 2 5-Deoxyadenosine + 2 L-methionine + Protoporphyrinogen IX  (cytosol)
   MetaNetX MNXR1273

6. protoporphyrinogen oxidase (anaerobic), EC 1.3.3.4
   3 Fumarate + Protoporphyrinogen IX → Protoporphyrin + 3 Succinate  (cytosol)
   MetaNetX MNXR69778

7. alpha-ribazole 5-phosphate phosphatase, EC 3.1.3.-
   N1-(5-Phospho-alpha-D-ribosyl)-5,6-dimethylbenzimidazole + Water → hydrogenphosphate + N1-(alpha-D-ribosyl)-5,6-dimethylbenzimidazole  (cytosol)
   MetaNetX MNXR4671

8. uroporphyrinogen methyltransferase, EC 2.1.1.107
   2 S-Adenosyl-L-methionine + Uroporphyrinogen III → 2 S-Adenosyl-L-homocysteine + dihydrosirohydrochlorin + proton  (cytosol)
   MetaNetX MNXR5286

9. sirohydrochlorin dehydrogenase (NAD), EC 1.3.1.76, 2.1.1.107
   dihydrosirohydrochlorin + Nicotinamide adenine dinucleotide → proton + Nicotinamide adenine dinucleotide - reduced + sirohydrochlorin  (cytosol)
   MetaNetX MNXR69898

10. sirohydrochlorin ferrochelatase, EC 2.1.1.107, 1.3.1.76, 4.99.1.4
   Fe2+ + sirohydrochlorin → 3 proton + Siroheme  (cytosol)
   MetaNetX MNXR69900

Subsystem: Vitamin B12 metabolism